Two-component system - Paenalcaligenes hominis
KEGG pathway phn02020
Organism: Paenalcaligenes hominis (Prokaryotes > Bacteria > Betaproteobacteria > Paenalcaligenes)
The steps and any description are KEGG's general ones. This genome's genes are matched to them by orthology.
Class: Environmental Information Processing > Signal transduction

Two-component signal transduction systems enable bacteria to sense, respond, and adapt to changes in their environment or in their intracellular state. Each two-component system consists of a sensor protein-histidine kinase (HK) and a response regulator (RR). In the prototypical two-component pathway, the sensor HK phosphorylates its own conserved His residue in response to a signal(s) in the environment. Subsequently, the phosphoryl group of HK is transferred onto a specific Asp residue on the RR. The activated RR can then effect changes in cellular physiology, often by regulating gene expression. Two-component pathways thus often enable cells to sense and respond to stimuli by inducing changes in transcription.

Interactions and regulation (reference wiring, genes placed by orthology)
* Key: -> activation, -| inhibition, => induced expression, =| repressed expression, --- binding, -+- dissociation, ..> indirect effect, -/- lost interaction, ... state change.
* Potassium cation is linked to PAEH1_05285 [envZ] (relation type not given)
* PAEH1_05285 [envZ] -> PAEH1_05280 [ompR] (phosphorylation)
* Copper is linked to PAEH1_13055 [cusS] (relation type not given)
* PAEH1_13055 [cusS] -> PAEH1_13050 [cusR] (phosphorylation)
* PAEH1_03860 [tctD] => PAEH1_03560 [tctA] group (PAEH1_03560 [tctA], PAEH1_08050 [tctA], PAEH1_11985 [tctA], PAEH1_13090 [tctA]); PAEH1_13085 [tctB]; PAEH1_13095 [tctC]
* Nitrogen is linked to PAEH1_07175 [ntrY] (relation type not given)
* PAEH1_07175 [ntrY] -> PAEH1_07170 [ntrX] (phosphorylation)
* PAEH1_12195 [rpoN] => PAEH1_04210 [pilA]
* the complex of PAEH1_00335 [aer] group (PAEH1_00335 [aer], PAEH1_00145 [tsr], PAEH1_00160 [tsr], PAEH1_13200 [tsr], PAEH1_00035 [mcp], PAEH1_06930 [mcp], PAEH1_08620 [mcp]) + PAEH1_13190 [cheW] -> PAEH1_00050 [cheY]/PAEH1_13215 [cheY]; PAEH1_00045 [cheB]/PAEH1_13210 [cheB]; PAEH1_00280 [cheV] (phosphorylation)
* PAEH1_00045 [cheB]/PAEH1_13210 [cheB] -| PAEH1_00335 [aer] group (demethylation)
* PAEH1_00040 [cheR]/PAEH1_13205 [cheR] -> PAEH1_00335 [aer] group (methylation)
* PAEH1_00080 [flgM]/PAEH1_13245 [flgM] -| fliA

Genes
* PAEH1_11810: phosphate ABC transporter substrate-binding protein PstS [K02040]
* PAEH1_05285: two-component sensor histidine kinase [K07638; EC 2.7.13.3]
* PAEH1_05280: two-component system response regulator OmpR [K07659]
* PAEH1_05050: serine peptidase [K04771; EC 3.4.21.107]
* PAEH1_06985: hypothetical protein [K07799]
* PAEH1_06980: multidrug transporter subunit MdtC [K07788]
* PAEH1_13055: two-component sensor histidine kinase [K07644; EC 2.7.13.3]
* PAEH1_13050: DNA-binding response regulator [K07665]
* PAEH1_13165: flagellar transcriptional activator FlhD [K02403]
* PAEH1_00275: flagellin [K02406]
* PAEH1_00285: hypothetical protein [K02406]
* PAEH1_00325: flagellin [K02406]
* fliA (PAEH1_00270): RNA polymerase sigma factor FliA [K02405]
* PAEH1_01650: chemotaxis protein MotA [K02556]
* PAEH1_04065: nitrate reductase [K03532]
* PAEH1_04055: molecular chaperone TorD [K03533]
* PAEH1_03860: DNA-binding response regulator [K07774]
* PAEH1_03560: hypothetical protein [K07793]
* PAEH1_08050: C4-dicarboxylate ABC transporter permease [K07793]
* PAEH1_11985: hypothetical protein [K07793]
* PAEH1_13090: hypothetical protein [K07793]
* PAEH1_13085: hypothetical protein [K07794]
* PAEH1_13095: hypothetical protein [K07795]
* PAEH1_08285: chromosomal replication initiation protein DnaA [K02313]
* PAEH1_08245: TonB-dependent siderophore receptor [K19611]
* PAEH1_02530: hypothetical protein [K02651]
* PAEH1_12130: hypothetical protein [K02651]
* PAEH1_02510: Flp pilus assembly protein CpaB [K02279]
* PAEH1_02505: secretion protein [K02280]
* PAEH1_02500: hypothetical protein [K02283; EC 7.4.2.8]
* PAEH1_02495: hypothetical protein [K12510]
* PAEH1_02490: hypothetical protein [K12511]
* PAEH1_02290: transcriptional regulator [K04751]
* PAEH1_01180: glutamine synthetase [K01915; EC 6.3.1.2]
* PAEH1_07175: histidine kinase [K13598; EC 2.7.13.3]
* PAEH1_07170: two-component system response regulator [K13599]
* PAEH1_08210: short-chain fatty acid transporter [K02106]
* PAEH1_08525: acetyl-CoA acetyltransferase [K00626; EC 2.3.1.9]
* PAEH1_12195: RNA polymerase sigma-54 factor [K03092]
* PAEH1_04210: hypothetical protein [K02650]
* PAEH1_00040: chemotaxis protein CheR [K00575; EC 2.1.1.80]
* PAEH1_13205: chemotaxis protein CheR [K00575; EC 2.1.1.80]
* PAEH1_00035: hypothetical protein [K03406]
* PAEH1_06930: hypothetical protein [K03406]
* PAEH1_08620: hypothetical protein [K03406]
* PAEH1_00145: hypothetical protein [K05874]
* PAEH1_00160: hypothetical protein [K05874]
* PAEH1_13200: hypothetical protein [K05874]
* PAEH1_00335: chemotaxis protein [K03776]
* PAEH1_13190: chemotaxis protein CheW [K03408]
* PAEH1_00050: two-component system response regulator [K03413]
* PAEH1_13215: two-component system response regulator [K03413]
* PAEH1_00045: chemotaxis response regulator protein-glutamate methylesterase [K03412; EC 3.1.1.61, 3.5.1.44]
* PAEH1_13210: chemotaxis response regulator protein-glutamate methylesterase [K03412; EC 3.1.1.61, 3.5.1.44]
* PAEH1_00280: chemotaxis protein CheV [K03415]
* PAEH1_03845: C4-dicarboxylate ABC transporter substrate-binding protein [K11688]
* PAEH1_05670: hypothetical protein [K11688]
* PAEH1_07095: C4-dicarboxylate ABC transporter [K11688]
* PAEH1_07745: ABC transporter substrate-binding protein [K11688]
* PAEH1_09245: C4-dicarboxylate ABC transporter [K11688]
* PAEH1_09335: ABC transporter substrate-binding protein [K11688]
* PAEH1_09855: C4-dicarboxylate ABC transporter substrate-binding protein [K11688]
* PAEH1_12490: C4-dicarboxylate ABC transporter [K11688]
* PAEH1_03840: TRAP transporter small permease protein [K11689]
* PAEH1_05675: hypothetical protein [K11689]
* PAEH1_07460: C4-dicarboxylate ABC transporter permease [K11689]
* PAEH1_07750: C4-dicarboxylate ABC transporter permease [K11689]
* PAEH1_07865: TRAP transporter small permease protein [K11689]
* PAEH1_09250: hypothetical protein [K11689]
* PAEH1_09345: TRAP dicarboxylate transporter subunit DctQ [K11689]
* PAEH1_09710: hypothetical protein [K11689]
* PAEH1_09860: C4-dicarboxylate ABC transporter permease [K11689]
* PAEH1_10605: C4-dicarboxylate ABC transporter permease [K11689]
* PAEH1_11845: hypothetical protein [K11689]
* PAEH1_12485: C4-dicarboxylate ABC transporter [K11689]
* PAEH1_09340: C4-dicarboxylate ABC transporter permease [K11690]
* PAEH1_09865: C4-dicarboxylate ABC transporter permease [K11690]
* PAEH1_11840: C4-dicarboxylate ABC transporter permease [K11690]
* PAEH1_12480: C4-dicarboxylate ABC transporter permease [K11690]
* PAEH1_09795: C4-dicarboxylate ABC transporter substrate-binding protein [K21393]
* PAEH1_04660: tetrathionate reductase subunit A [K08357]
* PAEH1_04650: tetrathionate reductase subunit B [K08358]
* PAEH1_04655: tetrathionate reductase [K08359]
* PAEH1_12920: amino acid ABC transporter ATP-binding protein [K10004; EC 7.4.2.1]
* PAEH1_12925: amino acid ABC transporter permease [K10002]
* PAEH1_12930: glutamate ABC transporter permease [K10003]
* PAEH1_12935: amino acid ABC transporter substrate-binding protein [K10001]
* PAEH1_08765: ubiquinol-cytochrome c reductase iron-sulfur subunit [K00411; EC 7.1.1.8]
* PAEH1_08760: cytochrome b [K00412]
* PAEH1_08755: cytochrome c1 [K00413]
* PAEH1_01870: cytochrome C [K08738]
* PAEH1_04370: cytochrome-c oxidase, cbb3-type subunit I [K00404; EC 7.1.1.9]
* PAEH1_04365: cytochrome-c oxidase, cbb3-type subunit II [K00405]
* PAEH1_04360: hypothetical protein [K00407]
* PAEH1_04355: cytochrome-c oxidase, cbb3-type subunit III [K00406]
* PAEH1_05990: hypothetical protein [K00425; EC 7.1.1.7]
* PAEH1_10060: cytochrome d terminal oxidase subunit 1 [K00425; EC 7.1.1.7]
* PAEH1_05985: cytochrome oxidase [K00426; EC 7.1.1.7]
* PAEH1_10065: cytochrome d ubiquinol oxidase subunit II [K00426; EC 7.1.1.7]
* PAEH1_10070: cyd operon protein YbgT [K00424; EC 7.1.1.7]
* PAEH1_10195: hypothetical protein [K12340]
* PAEH1_03720: sugar transporter [K01991]
* PAEH1_03650: UDP-N-acetylglucosamine 2-epimerase (non-hydrolyzing) [K01791; EC 5.1.3.14]
* PAEH1_03645: UDP-N-acetyl-D-mannosamine dehydrogenase [K02472; EC 1.1.1.336]
* PAEH1_03910: hypothetical protein [K07165]
* PAEH1_00080: flagellar biosynthesis anti-sigma factor FlgM [K02398]
* PAEH1_13245: flagellar biosynthesis anti-sigma factor FlgM [K02398]

Compounds on the reference map, across all species
Oxygen; Orthophosphate; L-Glutamate; D-Glucose; Manganese; Oxaloacetate; Zinc cation; Succinate; L-Aspartate; L-Glutamine; Copper; Nitrite; D-Glucose 6-phosphate; Fumarate; (S)-Malate; Citrate; Acetoacetate; CO; Potassium cation; Nitrate; Hydrogen; Nickel; Magnesium cation; Ubiquinone; Nitric oxide; L-Noradrenaline; Nitrogen; L-Adrenaline; Menaquinone; L-Fucose; Trimethylamine N-oxide; Bacitracin; Tetrathionate; (3R)-3-Hydroxydodecanoyl-[acyl-carrier protein]; 2-Demethylmenaquinone; Fe-enterobactin; Vancomycin; Lead; Polymyxin B; N-(3-(S)-Hydroxybutyryl)homoserine lactone; 3-Hydroxy-palmitic acid methyl ester; Ramoplanin A2; Colistin sulfate; Fe3+; AI-2; 3',5'-Cyclic diGMP; CAI-1; 12-Methyltetradecanoic acid; cis-11-Methyl-2-dodecenoic acid; AIP-1; CSP; AIP-2; AIP-3; AIP-4; AgrD1 peptide

Related pathways
* Oxidative phosphorylation; Peptidoglycan biosynthesis; Nitrogen metabolism; Bacterial chemotaxis; Flagellar assembly; Bacterial secretion system
